GDP-L-fucose biosynthesis via de novo pathway in Gossypium hirsutum

Class: Nucleotide-sugar biosynthesis. Proteins placed by automatic annotation (unreviewed entries).

Other members. Genes: LOC107907461 (A0A1U8JJ79)
